Organism: Dioscorea dumetorum
Source: MapMan bin assignment (PLAZA 5.0)

Genes assigned to this bin (2):
- DDU323G0027
- DDU272G0543

MapMan bin: Lipid metabolism > glycerolipid biosynthesis > phosphatidate > endoplasmic reticulum phosphatidate biosynthesis > NAD-dependent glycerol-3-phosphate dehydrogenase
Identifier: 5.2.1.2.1
Parent bin: Lipid metabolism > glycerolipid biosynthesis > phosphatidate > endoplasmic reticulum phosphatidate biosynthesis
